Siroheme biosynthesis in Laccaria amethystina LaAM-08-1

Class: Porphyrin-containing compound metabolism. Proteins placed by automatic annotation (unreviewed entries).

Sub-pathway: sirohydrochlorin from precorrin-2
Step 1 of 1: precorrin-2 dehydrogenase (EC 1.3.1.76). Genes: K443DRAFT_1706 (A0A0C9YCT3)
  precorrin-2 + NAD(+) = sirohydrochlorin + NADH + 2 H(+) [RHEA:15613]
